alpha-Linolenic acid metabolism - Pseudomonadaceae bacterium T75
KEGG pathway pbau00592
Organism: Pseudomonadaceae bacterium T75 (Prokaryotes > Bacteria > other Gammaproteobacteria > unclassified Pseudomonadaceae)
Projected from a reference pathway through KEGG orthologs, so not all of it need apply to this organism.
Class: Metabolism > Lipid metabolism

Reactions
- 3-Oxo-OPC8-CoA => OPC6-CoA. OPC6-CoA + Acetyl-CoA <=> CoA + 3-Oxo-OPC8-CoA (R07891, EC 2.3.1.16). Catalysed by acetyl-CoA acyltransferase: fadA (OS670_05620), OS670_05835.
- 3-Oxo-OPC6-CoA => OPC4-CoA. OPC4-CoA + Acetyl-CoA <=> CoA + 3-Oxo-OPC6-CoA (R07895, EC 2.3.1.16). Catalysed by acetyl-CoA acyltransferase: fadA, OS670_05835.
- 3-Oxo-OPC4-CoA => (+)-7-Isojasmonic acid CoA. (+)-7-Isojasmonic acid CoA + Acetyl-CoA <=> CoA + 3-Oxo-OPC4-CoA (R07899, EC 2.3.1.16). Catalysed by acetyl-CoA acyltransferase: fadA, OS670_05835.
